# Integrated stress response (ISR) signaling pathway - Lentisphaera profundi
KEGG pathway lpro04156
Organism: Lentisphaera profundi (Prokaryotes > Bacteria > Lentisphaerota > Lentisphaera)
The steps and any description are KEGG's general ones. This genome's genes are matched to them by orthology.
Only part of this genome's gene assignments is listed here.
Class: Cellular Processes > Cell growth and death

[Genes]
- dnaK (PQO03_05440): molecular chaperone DnaK [K04043]
- groL (PQO03_05430): chaperonin GroEL [K04077; EC 5.6.1.7]
- htpG (PQO03_10295): molecular chaperone HtpG [K04079]
